CDP-diacylglycerol biosynthesis in Halorhodospira halochloris

Class: Phospholipid metabolism. Proteins placed by automatic annotation (unreviewed entries).

Sub-pathway: CDP-diacylglycerol from sn-glycerol 3-phosphate
Step 3 of 3: phosphatidate cytidylyltransferase (EC 2.7.7.41). Genes: cdsA (HH1059_07640, A0A0X8X8M8)
  a 1,2-diacyl-sn-glycero-3-phosphate + CTP + H(+) = a CDP-1,2-diacyl-sn-glycerol + diphosphate [RHEA:16229]
